A KEGG organism pathway
Organism: Pectobacterium parmentieri RNS 08-42-1A (Prokaryotes > Bacteria > Enterobacteria > Pectobacterium)
Derived from the reference map by orthology, which does not show that the pathway is active here.

[Reactions]
- Daidzin => Daidzein. Daidzin + H2O <=> Daidzein + beta-D-Glucose (R13051, EC 3.2.1.21). Catalysed by beta-glucosidase: A8F97_04075.
- Genistin => Genistein. Genistin + H2O <=> Genistein + beta-D-Glucose (R13052, EC 3.2.1.21). Catalysed by beta-glucosidase: A8F97_04075.
- Isoquercitrin => Quercetin. Isoquercitrin + H2O <=> Quercetin + beta-D-Glucose (R13065, EC 3.2.1.21). Catalysed by beta-glucosidase: A8F97_04075.
- Naringenin 7-O-beta-D-glucoside => Naringenin. Naringenin 7-O-beta-D-glucoside + H2O <=> Naringenin + beta-D-Glucose (R13081, EC 3.2.1.21). Catalysed by beta-glucosidase: A8F97_04075.

Name of this pathway: Degradation of flavonoids - Pectobacterium parmentieri RNS 08-42-1A
KEGG pathway ppar00946
Class: Metabolism > Biosynthesis of other secondary metabolites
